Acetyl-CoA biosynthesis in Pseudohoeflea suaedae

Class: Metabolic intermediate biosynthesis. Proteins placed by automatic annotation (unreviewed entries).

Sub-pathway: acetyl-CoA from acetate
Step 1 of 2: acetate kinase (EC 2.7.2.1). Genes: ackA (E2A64_01840, A0A4R5PLS3)
  acetate + ATP = acetyl phosphate + ADP [RHEA:11352]
